Creatine biosynthesis in Otus sunia

Class: Amine and polyamine biosynthesis. Proteins placed by automatic annotation (unreviewed entries).

Sub-pathway: creatine from L-arginine and glycine
Step 1 of 2: glycine amidinotransferase (EC 2.1.4.1). Genes: ENSOSUG00000008212.1 (A0A8C8AYU2)
  L-arginine + glycine = guanidinoacetate + L-ornithine [RHEA:13201]
